EMBL GEMs Lysinibacillus odysseyi 34hs 1 NBRC 100172: Fatty Acid Degradation
Organism: Lysinibacillus odysseyi 34hs 1 NBRC 100172
3 reactions and 8 genes.
The model file names no subsystems; reactions are grouped by the subsystem or pathway that their identifiers have in BiGG, VMH, KEGG or MetaCyc, so a group may be only a fragment of its pathway.

1. Acyl-CoA dehydrogenase (butanoyl-CoA), EC 1.3.99.2
   Crotonoyl-CoA + H+ + NADH => Butanoyl-CoA + NAD+  (cytosol)
   Genes: WP_036153092.1 or WP_036153094.1 or WP_036153497.1 or WP_036156988.1 or WP_036159229.1

2. Acyl-CoA dehydrogenase (hexanoyl-CoA), EC 1.3.1.44
   H+ + Trans-Hex-2-enoyl-CoA + NADH => Hexanoyl-CoA (n-C6:0CoA) + NAD+  (cytosol)
   Genes: WP_036153092.1 or WP_036153094.1

3. Fatty acid  CoA ligase  tetradecanoate
   ATP + CoA + Tetradecanoate (n-C14:0) => AMP + Diphosphate + Tetradecanoyl-CoA (n-C14:0CoA)  (cytosol)
   Genes: WP_036156367.1 or WP_036157405.1 or WP_036159716.1

Genes: WP_036153092.1, WP_036153094.1, WP_036153497.1, WP_036156988.1, WP_036159229.1, WP_036156367.1, WP_036157405.1, WP_036159716.1